A KEGG organism pathway
Organism: Sphingomonas radiodurans (Prokaryotes > Bacteria > Alphaproteobacteria > Sphingomonas)
Projected from a reference pathway through KEGG orthologs, so not all of it need apply to this organism.

[Reactions]
5-Fluoromuconolactone => 2-Maleylacetate. 5-Fluoromuconolactone + H2O <=> 2-Maleylacetate + Hydrofluoric acid (R08120, EC 3.1.1.45). Catalysed by carboxymethylenebutenolidase: LLW23_04440, LLW23_08430, LLW23_15180.
4-Fluoromuconolactone => 2-Maleylacetate. 4-Fluoromuconolactone + H2O <=> 2-Maleylacetate + Hydrofluoric acid (R08121, EC 3.1.1.45). Catalysed by carboxymethylenebutenolidase: LLW23_04440, LLW23_08430, LLW23_15180.

The pathway described above: Fluorobenzoate degradation - Sphingomonas radiodurans
KEGG pathway srad00364
Class: Metabolism > Xenobiotics biodegradation and metabolism
